Organism: Carica papaya
Source: MapMan bin assignment (PLAZA 5.0)

Genes assigned to this bin (1):
- Cpa.g.sc34.223

MapMan bin: RNA processing > RNA surveillance > mRNA deadenylation-dependent decay > XRN4-exoribonuclease cofactor (LARP1)
Identifier: 16.4.2.4
Parent bin: RNA processing > RNA surveillance > mRNA deadenylation-dependent decay
